Malonyl-CoA biosynthesis in Streptomyces dangxiongensis

Class: Lipid metabolism. Proteins placed by automatic annotation (unreviewed entries).

Sub-pathway: malonyl-CoA from acetyl-CoA
Step 1 of 1: acetyl-CoA carboxytransferase (EC 2.1.3.15). Genes: D9753_24425 (A0A3G2JPY0)
  N(6)-carboxybiotinyl-L-lysyl-[protein] + acetyl-CoA = N(6)-biotinyl-L-lysyl-[protein] + malonyl-CoA [RHEA:54728]
